# alpha-Linolenic acid metabolism - Benincasa hispida (wax gourd)
KEGG pathway bhj00592
Organism: Benincasa hispida (wax gourd) (Eukaryotes > Plants > Eudicots > Cucumber family)
Projected from a reference pathway through KEGG orthologs, so not all of it need apply to this organism.
Class: Metabolism > Lipid metabolism

## Jasmonic acid biosynthesis (module M00113, complete in this genome)
Step 1: (9Z,12Z,15Z)-Octadecatrienoic acid => 13(S)-HPOT. (9Z,12Z,15Z)-Octadecatrienoic acid + Oxygen <=> 13(S)-HPOT (R07869, EC 1.13.11.12). Catalysed by lipoxygenase: LOX6 (120081592), 120085966, 120086674, 120087584, 120087904, 120088071, 120088280, 120088659, 120088864.
Step 2: 13(S)-HPOT => (9Z,15Z)-(13S)-12,13-Epoxyoctadeca-9,11,15-trienoic acid. 13(S)-HPOT <=> (9Z,15Z)-(13S)-12,13-Epoxyoctadeca-9,11,15-trienoic acid + H2O (R07863, EC 4.2.1.92). Catalysed by hydroperoxide dehydratase: 120078612, AOS (120075720), 120077097.
Step 3: (9Z,15Z)-(13S)-12,13-Epoxyoctadeca-9,11,15-trienoic acid <=> (9S,13S,15Z)-12-Oxophyto-10,15-dienoate (R03402, EC 5.3.99.6). Catalysed by allene oxide cyclase: 120080421, 120092575.
Step 4: (9S,13S,15Z)-12-Oxophyto-10,15-dienoate => (9S,13S,15Z)-12-Oxo-10,11-dihydrophyto-15-enoate. (9S,13S,15Z)-12-Oxo-10,11-dihydrophyto-15-enoate + NADP+ <=> (9S,13S,15Z)-12-Oxophyto-10,15-dienoate + NADPH + H+ (R03401, EC 1.3.1.42). Catalysed by 12-oxophytodienoic acid reductase: 120067294, 120068507, OPR3 (120072346), 120084907, 120076828, 120078071.
Step 5: (9S,13S,15Z)-12-Oxo-10,11-dihydrophyto-15-enoate => OPC8-CoA. ATP + (9S,13S,15Z)-12-Oxo-10,11-dihydrophyto-15-enoate + CoA <=> AMP + Diphosphate + OPC8-CoA (R07887, EC 6.2.1.-). Catalysed by OPC-8:0 CoA ligase 1: 120081159, 120086001.
Step 6: OPC8-CoA => trans-2-Enoyl-OPC8-CoA. OPC8-CoA + FAD <=> trans-2-Enoyl-OPC8-CoA + FADH2 (R07888, EC 1.3.3.6). Catalysed by acyl-CoA oxidase: ACX2 (120091150), 120067915, ACX4 (120092092), 120092948, 120068912, 120089524.
Step 7: trans-2-Enoyl-OPC8-CoA => 3-Oxo-OPC8-CoA. 3-Hydroxy-OPC8-CoA <=> trans-2-Enoyl-OPC8-CoA + H2O (R07889, EC 4.2.1.17). Catalysed by enoyl-CoA hydratase/3-hydroxyacyl-CoA dehydrogenase: AIM1 (120079743), 120067271, 120067869. Alternatively: 3-Hydroxy-OPC8-CoA + NAD+ <=> 3-Oxo-OPC8-CoA + NADH + H+ (R07890, EC 1.1.1.211, 1.1.1.35). Catalysed by enoyl-CoA hydratase/3-hydroxyacyl-CoA dehydrogenase: AIM1, 120067271, 120067869.
Step 8: 3-Oxo-OPC8-CoA => OPC6-CoA. OPC6-CoA + Acetyl-CoA <=> CoA + 3-Oxo-OPC8-CoA (R07891, EC 2.3.1.16). Catalysed by acetyl-CoA acyltransferase 1: 120092446, PKT4 (120069354), KAT5 (120077856).
Step 9: OPC6-CoA => trans-2-Enoyl-OPC6-CoA. OPC6-CoA + FAD <=> trans-2-Enoyl-OPC6-CoA + FADH2 (R07892, EC 1.3.3.6). Catalysed by acyl-CoA oxidase: ACX2, 120067915, ACX4, 120092948, 120068912, 120089524.
Step 10: trans-2-Enoyl-OPC6-CoA => 3-Oxo-OPC6-CoA. 3-Hydroxy-OPC6-CoA <=> trans-2-Enoyl-OPC6-CoA + H2O (R07893, EC 4.2.1.17). Catalysed by enoyl-CoA hydratase/3-hydroxyacyl-CoA dehydrogenase: AIM1, 120067271, 120067869. Alternatively: 3-Hydroxy-OPC6-CoA + NAD+ <=> 3-Oxo-OPC6-CoA + NADH + H+ (R07894, EC 1.1.1.211, 1.1.1.35). Catalysed by enoyl-CoA hydratase/3-hydroxyacyl-CoA dehydrogenase: AIM1, 120067271, 120067869.
Step 11: 3-Oxo-OPC6-CoA => OPC4-CoA. OPC4-CoA + Acetyl-CoA <=> CoA + 3-Oxo-OPC6-CoA (R07895, EC 2.3.1.16). Catalysed by acetyl-CoA acyltransferase 1: 120092446, PKT4, KAT5.
Step 12: OPC4-CoA => trans-2-Enoyl-OPC4-CoA. OPC4-CoA + FAD <=> trans-2-Enoyl-OPC4-CoA + FADH2 (R07896, EC 1.3.3.6). Catalysed by acyl-CoA oxidase: ACX2, 120067915, ACX4, 120092948, 120068912, 120089524.
Step 13: trans-2-Enoyl-OPC4-CoA => 3-Oxo-OPC4-CoA. 3-Hydroxy-OPC4-CoA <=> trans-2-Enoyl-OPC4-CoA + H2O (R07897, EC 4.2.1.17). Catalysed by enoyl-CoA hydratase/3-hydroxyacyl-CoA dehydrogenase: AIM1, 120067271, 120067869. Alternatively: 3-Hydroxy-OPC4-CoA + NAD+ <=> 3-Oxo-OPC4-CoA + NADH + H+ (R07898, EC 1.1.1.211, 1.1.1.35). Catalysed by enoyl-CoA hydratase/3-hydroxyacyl-CoA dehydrogenase: AIM1, 120067271, 120067869.
Step 14: 3-Oxo-OPC4-CoA => (+)-7-Isojasmonic acid CoA. (+)-7-Isojasmonic acid CoA + Acetyl-CoA <=> CoA + 3-Oxo-OPC4-CoA (R07899, EC 2.3.1.16). Catalysed by acetyl-CoA acyltransferase 1: 120092446, PKT4, KAT5.
Step 15: (+)-7-Isojasmonic acid CoA => (+)-7-Isojasmonic acid. Reaction R07902. No gene is listed for this step.

## Further reactions
* (9Z,12Z,15Z)-Octadecatrienoic acid => 9(S)-HPOT. (9Z,12Z,15Z)-Octadecatrienoic acid + Oxygen <=> 9(S)-HPOT (R07864, EC 1.13.11.12). Catalysed by lipoxygenase: LOX6, 120085966, 120086674, 120087584, 120087904, 120088071, 120088280, 120088659, 120088864.
* 9(S)-HPOT => 9,10-EOT. 9(S)-HPOT <=> 9,10-EOT + H2O (R07865, EC 4.2.1.92). Catalysed by hydroperoxide dehydratase: 120078612, AOS, 120077097.
* 9(S)-HPOT => 3,6-Nonadienal + 9-Oxononanoic acid. 9(S)-HPOT <=> 9-Oxononanoic acid + 3,6-Nonadienal (R07868). Catalysed by hydroperoxide lyase: HPL1 (120077364).
* (9Z,12Z,15Z)-Octadecatrienoic acid => 2(R)-HPOT. (9Z,12Z,15Z)-Octadecatrienoic acid + Oxygen <=> 2(R)-HPOT (R12775, EC 1.13.11.92). Catalysed by fatty acid alpha-dioxygenase: 120091882, 120071394, DOX1 (120089994).
* 13(S)-HPOT => 3-Hexenal + 12-Oxo-9(Z)-dodecenoic acid. 13(S)-HPOT <=> 12-Oxo-9(Z)-dodecenoic acid + 3-Hexenal (R07870). Catalysed by hydroperoxide lyase: HPL1.
* 3-Hexenal => 3-Hexenol. 3-Hexenal + NADH + H+ <=> 3-Hexenol + NAD+ (R10783, EC 1.1.1.1). Catalysed by alcohol dehydrogenase class-P: 120084791, 120084793, 120086238, 120087196.
* 9-Hydroxy-12-oxo-10(E),15(Z)-octadecadienoic acid => 9-Hydroxy-12-oxo-15(Z)-octadecenoic acid. 9-Hydroxy-12-oxo-10(E),15(Z)-octadecadienoic acid + NADPH + H+ <=> 9-Hydroxy-12-oxo-15(Z)-octadecenoic acid + NADP+ (R12141, EC 1.3.1.-). Catalysed by chloroplastic oxoene reductase: 120085108, 120086451.
* (-)-Jasmonic acid => Methyl jasmonate. S-Adenosyl-L-methionine + (-)-Jasmonic acid <=> S-Adenosyl-L-homocysteine + Methyl jasmonate (R05759, EC 2.1.1.141). Catalysed by jasmonate O-methyltransferase: 120069027, 120085027.
* Phosphatidylcholine => (9Z,12Z,15Z)-Octadecatrienoic acid. Phosphatidylcholine + H2O <=> 1-Acyl-sn-glycero-3-phosphocholine + (9Z,12Z,15Z)-Octadecatrienoic acid (R07859, EC 3.1.1.4). Catalysed by secretory phospholipase A2: 120070849; TAG lipase / steryl ester hydrolase / phospholipase A2 / LPA acyltransferase: SDP1 (120073157).
* Phosphatidylcholine => (9Z,12Z,15Z)-Octadecatrienoic acid. Phosphatidylcholine + H2O <=> 2-Acyl-sn-glycero-3-phosphocholine + (9Z,12Z,15Z)-Octadecatrienoic acid (R07860, EC 3.1.1.32). Catalysed by phospholipase A1: 120067621, DAD1 (120069269); phospholipase A1: LCAT3 (120079631), 120083046.

## Modules complete in this genome
* Jasmonic acid biosynthesis (M00113)
